Basal transcription factors - Candidatus Methanogranum gryphiswaldense
KEGG pathway meuz03022
Organism: Candidatus Methanogranum gryphiswaldense (Prokaryotes > Archaea > Thermoplasmatota > Methanogranum)
Genes are placed on KEGG's reference pathway by orthology. The organism may not use every step.
Class: Genetic Information Processing > Transcription

Genes:
  KRP56_00450: transcription initiation factor IIB [K03124]
  KRP56_03610: hypothetical protein [K03124]
  KRP56_04710: TATA-box-binding protein [K03120]
  KRP56_00945: ATP-dependent DNA helicase [K10844; EC 5.6.2.3]
  KRP56_03900: ATP-dependent DNA helicase [K10844; EC 5.6.2.3]
